Chlorophyll biosynthesis in Chenopodium quinoa

Class: Porphyrin-containing compound metabolism. Proteins placed by automatic annotation (unreviewed entries).

Member: protochlorophyllide reductase (EC 1.3.1.33). Genes: AUR62042480 (A0A803N9A0)
  chlorophyllide a + NADP(+) = protochlorophyllide a + NADPH + H(+) [RHEA:11132]
Member: magnesium chelatase (EC 6.6.1.1). Genes: AUR62000167 (A0A803KMB1)
  protoporphyrin IX + Mg(2+) + ATP + H2O = Mg-protoporphyrin IX + ADP + phosphate + 3 H(+) [RHEA:13961]
Member: glutamate-1-semialdehyde 2,1-aminomutase (EC 5.4.3.8). Genes: AUR62005532 (A0A803L0Z4)
  (S)-4-amino-5-oxopentanoate = 5-aminolevulinate [RHEA:14265]
Member: magnesium-protoporphyrin IX monomethyl ester (oxidative) cyclase (EC 1.14.13.81). Genes: LOC110711517 (A0A803LT99), LOC110714855 (A0A803LZT9)
  Mg-protoporphyrin IX 13-monomethyl ester + 3 NADPH + 3 O2 + 2 H(+) = 3,8-divinyl protochlorophyllide a + 3 NADP(+) + 5 H2O [RHEA:33235]
Member: 3,8-divinyl protochlorophyllide a 8-vinyl-reductase (NADPH) (EC 1.3.1.75). Genes: LOC110735310 (A0A803N609), LOC110716408 (A0A803N7L0)
  protochlorophyllide a + NADP(+) = 3,8-divinyl protochlorophyllide a + NADPH + H(+) [RHEA:48884]
Other members. Genes: AUR62000306 (A0A803KMQ0), AUR62006651 (A0A803L462)
